One subsystem of Gut microbiome atlas model msp_1948, a genome-scale metabolic model of Faecalicatena orotica (metagenomic species pangenome msp_1948): 25 reactions.
The model file names no subsystems; reactions are grouped by the subsystem or pathway that their identifiers have in BiGG, VMH, KEGG or MetaCyc, so a group may be only a fragment of its pathway.

1. 5-Aminolevulinate hydro-lyase(adding 5-aminolevulinate and, EC 4.2.1.24
   2 5-Aminolevulinate => 2 H2O + H+ + Porphobilinogen  (cytosol)

2. Porphobilinogen ammonia-lyase (polymerizing), EC 2.5.1.61, 4.3.1.8
   H2O + 4 Porphobilinogen => 4 NH3 + Hydroxymethylbilane  (cytosol)

3. Hydroxymethylbilane hydro-lyase(cyclizing), EC 4.2.1.75
   Hydroxymethylbilane <=> H2O + UroporphyrinogenIII  (cytosol)

4. Uroporphyrinogen-III carboxy-lyase, EC 4.1.1.37
   4 H+ + UroporphyrinogenIII <=> 4 CO2 + CoproporphyrinogenIII  (cytosol)

5. coproporphyrinogen-III:S-adenosyl-L-methionine, EC 1.3.99.22
   2 S-Adenosyl-L-methionine + CoproporphyrinogenIII <=> 2 CO2 + 2 L-Methionine + ProtoporphyrinogenIX + 2 5'-Deoxyadenosine  (cytosol)

6. Fe(II):oxygen oxidoreductase, EC 1.16.3.1
   O2 + 4 H+ + 4 Fe2+ => 2 H2O + 4 fe3  (cytosol)

7. (S)-4-Amino-5-oxopentanoate 4,5-aminomutase, EC 5.4.3.8
   5-Aminolevulinate <=> L-Glutamate1-semialdehyde  (cytosol)

8. L-glutamate-semialdehyde: NADP+, EC 1.2.1.70
   NADPH + H+ + L-Glutamyl-tRNA-Glu <=> NADP + L-Glutamate1-semialdehyde + tRNA-Glu  (cytosol)

9. L-Glutamate:tRNA(Glu) ligase (AMP-forming), EC 6.1.1.17, 6.1.1.24
   ATP + L-Glutamate + H+ + tRNA-Glu => PPi + AMP + L-Glutamyl-tRNA-Glu  (cytosol)

10. alpha-ribazole 5-phosphate phosphatase, EC 3.1.3.73
   H2O + alpha-Ribazole 5'-phosphate => Phosphate + H+ + alpha-Ribazole  (cytosol)

11. Adenosylcobalamin 5'-phosphate synthase, EC 2.7.8.26
   alpha-Ribazole + Adenosylcobinamide-GDP <=> GMP + Calomide  (cytosol)

12. cob(I)alamin adenosyltransferase, EC 2.5.1.17
   ATP + Cbl <=> Calomide + Triphosphate  (cytosol)

13. ATP:cob(I)yrinic acid-a,c-diamide Cobeta-adenosyltransferase, EC 2.5.1.17
   Triphosphate + Adenosyl cobyrinate diamide => ATP + Cob(I)yrinate diamide  (cytosol)

14. ATP:cobinamide Cobeta-adenosyltransferase, EC 2.5.1.17
   Triphosphate + Adenosyl cobinamide => ATP + Cobinamide  (cytosol)

15. Uroporphyrinogen I carboxy-lyase, EC 4.1.1.37
   4 H+ + UroporphyrinogenI <=> 4 CO2 + CoproporphyrinogenI  (cytosol)

16. Precorrin 8X 11,12-methylmutase, EC 5.4.1.2
   H+ + Precorrin 8 <=> Hydrogenobyrinate  (cytosol)

17. Adenosyl cobinamide kinase, EC 2.7.1.156
   ADP + H+ + Adenosyl cobinamide phosphate => ATP + Adenosyl cobinamide  (cytosol)

18. Adenosyl cobinamide phosphate guanyltransferase, EC 2.7.7.62
   GTP + H+ + Adenosyl cobinamide phosphate <=> PPi + Adenosylcobinamide-GDP  (cytosol)

19. sirohydrochlorin cobalt-lyase, EC 4.99.1.3
   Cobalt-precorrin 2 => 2 H+ + Co2+ + Sirohydrochlorin  (cytosol)

20. rxn04413, EC 2.7.1.156
   GDP + H+ + Adenosyl cobinamide phosphate => GTP + Adenosyl cobinamide  (cytosol)

21. S-Adenosyl-L-methionine:precorrin-4 C20-methyltransferase, EC 2.1.1.130
   S-Adenosyl-L-methionine + H+ + Precorrin 2 <=> S-Adenosyl-homocysteine + Precorrin 3A  (cytosol)

22. S-adenosyl-L-methionine:precorrin-4 C11 methyltransferase, EC 2.1.1.133
   S-Adenosyl-L-methionine + Precorrin 4 <=> S-Adenosyl-homocysteine + H+ + Precorrin 5  (cytosol)

23. cobalt-precorrin-4 methyltransferase, EC 2.1.1.133
   S-Adenosyl-L-methionine + Cobalt-precorrin 4 <=> S-Adenosyl-homocysteine + Cobalt-precorrin 5  (cytosol)

24. rxn07587, EC 2.1.1.195
   S-Adenosyl-homocysteine + H+ + Cobalt-precorrin 6 => S-Adenosyl-L-methionine + Cobalt-precorrin 5B  (cytosol)

25. S-adenosyl-L-methionine:cobalt-factor-II C20-methyltransferase, EC 2.1.1.151
   S-Adenosyl-L-methionine + Cobalt-precorrin 2 <=> S-Adenosyl-homocysteine + Cobalt-factor III  (cytosol)

Subsystem: Porphyrin and chlorophyll metabolism